Izumo1r
Organism: Mus musculus (translated from human by orthology)
Evidence: text mining, prediction, high-throughput screens or automatic expansion of pathway diagrams; not curated as such by hand
Identifier: Q9EQF4
Protein name: Sperm-egg fusion protein Juno

Text-mined or predicted regulation:
1. Transcription factors without a cited paper, each regulates transcription of Izumo1r: Ctcf, Egr1, Esr1, Foxp1 [PAZAR, DoRothEA confidence D]; Tp53 [HOCOMOCO, JASPAR, PAZAR, DoRothEA confidence C]